Organism: Methylotenera mobilis JLW8. Proteins placed by automatic annotation (unreviewed entries).

Member: preQ1 synthase (EC 1.7.1.13). Genes: queF (Mmol_1082, C6WVP1)
  7-aminomethyl-7-carbaguanine + 2 NADP(+) = 7-cyano-7-carbaguanine + 2 NADPH + 3 H(+) [RHEA:13409]
Member: tRNA-guanosine(34) preQ1 transglycosylase (EC 2.4.2.29). Genes: tgt (Mmol_1935, C6WYB9)
  7-aminomethyl-7-carbaguanine + guanosine(34) in tRNA = 7-aminomethyl-7-carbaguanosine(34) in tRNA + guanine [RHEA:24104]
Member: S-adenosylmethionine:tRNA ribosyltransferase-isomerase (EC 2.4.99.17). Genes: queA (Mmol_0458, C6WTW9)
  7-aminomethyl-7-carbaguanosine(34) in tRNA + S-adenosyl-L-methionine = epoxyqueuosine(34) in tRNA + adenine + L-methionine + 2 H(+) [RHEA:32155]
Member: epoxyqueuosine reductase (EC 1.17.99.6). Genes: queG (Mmol_0834, C6WUZ5)
  epoxyqueuosine(34) in tRNA + AH2 = queuosine(34) in tRNA + A + H2O [RHEA:32159]

Pathway: tRNA-queuosine biosynthesis (trna modification) in Methylotenera mobilis JLW8.
